Organism: Cryobacterium tepidiphilum. Proteins placed by automatic annotation (unreviewed entries).

Sub-pathway: 2-dehydro-3-deoxy-D-gluconate from pectin
Step 4 of 5: 5-dehydro-4-deoxy-D-glucuronate isomerase (EC 5.3.1.17). Genes: kduI (EEJ31_02235, A0A3M8LQQ4)
  5-dehydro-4-deoxy-D-glucuronate = 3-deoxy-D-glycero-2,5-hexodiulosonate [RHEA:23896]

Pathway: pectin degradation (glycan metabolism) in Cryobacterium tepidiphilum.
